Organism: Sorghum bicolor
Source: MapMan bin assignment (PLAZA 5.0)

Genes assigned to this bin (1):
- LOC8059664 (ribonuclease II, chloroplastic/mitochondrial)

MapMan bin: RNA processing > organelle machinery > ribonuclease activities > exoribonuclease (RNase R)
Identifier: 16.11.1.2
Parent bin: RNA processing > organelle machinery > ribonuclease activities
